Cytoskeleton organisation > microtubular network > alpha-beta-Tubulin heterodimer > component alpha-Tubulin
Physcomitrium patens, MapMan bin assignment (PLAZA 5.0)

Identifier: 20.1.1.1
Parent bin: Cytoskeleton organisation > microtubular network > alpha-beta-Tubulin heterodimer

Genes assigned to this bin (13):
Pp3c25_990, LOC112290284, LOC112288231, Pp3c9_24320, LOC112276034, Pp3c25_1010, LOC112291159, Pp3c3_5290, Pp3c4_2000, Pp3c4_1960, Pp3c16_6220, LOC112293488, LOC112289159
